Organism: Actinosynnema mirum DSM 43827. Proteins placed by automatic annotation (unreviewed entries).

Other members. Genes: efp (Amir_5249, C6W8Z8)

Pathway: polypeptide chain elongation (protein biosynthesis) in Actinosynnema mirum DSM 43827.
